GDP-L-fucose biosynthesis via de novo pathway in Methylobacterium variabile

Class: Nucleotide-sugar biosynthesis. Proteins placed by automatic annotation (unreviewed entries).

Sub-pathway: GDP-L-fucose from GDP-alpha-D-mannose
Step 2 of 2: GDP-L-fucose synthase (EC 1.1.1.271). Genes: fcl (VQ02_24190, A0A0J6SEX8)
  GDP-beta-L-fucose + NADP(+) = GDP-4-dehydro-alpha-D-rhamnose + NADPH + H(+) [RHEA:18885]
